A0A8I6GJP5
Organism: Rattus norvegicus (translated from human by orthology)
Evidence: text mining, prediction, high-throughput screens or automatic expansion of pathway diagrams; not curated as such by hand
Identifier: A0A8I6GJP5

Text-mined or predicted regulation:
- Atr acts on A0A8I6GJP5 [RLIMS-P; PMID 22730303]
- Bcr (Breakpoint cluster region protein) acts on A0A8I6GJP5 [REACH; PMID 15033353]
- Topbp1 acts on A0A8I6GJP5 [Sparser; PMID 26811421]
- Signalling regulators without a cited paper, each acts on A0A8I6GJP5: Slc4a1 [REACH]
- Hr induces transcription of A0A8I6GJP5 [ExTRI; PMID 20802511, 22587838, 23285190]
- Egr1 induces transcription of A0A8I6GJP5 [ExTRI, TFactS, DoRothEA confidence D; PMID 16398215]
- Stat5b induces transcription of A0A8I6GJP5 [TFactS, DoRothEA confidence D; PMID 16398215]
- Transcription factors without a cited paper, each regulates transcription of A0A8I6GJP5: A0A8I5ZMQ8, Foxa1, Gata3, Hnf4a, Spi1 [PAZAR, DoRothEA confidence D]; A0A8I5ZY95, E2f2 [ARACNe-GTEx, RegNetwork, TRED, DoRothEA confidence D]; A6JMJ5 [ReMap, DoRothEA confidence D]; Sin3a [ENCODE-proximal]